Regulon: OB02G43130 targets
Species: Oryza brachyantha
Database: PlantRegMap
Method: promoter scan with the factor's binding motif, no further support

Genes with the motif in their promoter (394):
EPlOBRG00000000025, EPlOBRG00000000804, EPlOBRG00000000866, EPlOBRG00000001385, EPlOBRG00000001661, EPlOBRG00000001860, OB0039G10020, OB0041G10030, OB0044G10040, OB0047G10050, OB0072G10030, OB0121G10020, OB0128G10040, OB01G11090, OB01G14790, OB01G16410, OB01G18380, OB01G18650, OB01G18750, OB01G18930, OB01G21180, OB01G22130, OB01G22350, OB01G22980, OB01G24030,
OB01G24240, OB01G24680, OB01G25820, OB01G28040, OB01G30500, OB01G30930, OB01G31260, OB01G32280, OB01G32880, OB01G34530, OB01G36940, OB01G37500, OB01G41160, OB01G43240, OB01G43950, OB01G47510, OB01G47530, OB01G47650, OB01G48340, OB01G49000, OB01G49070, OB01G50650, OB01G50740, OB01G50890, OB01G51900,
OB01G52810, OB01G53260, OB01G54600, OB02G11370, OB02G12950, OB02G14130, OB02G15810, OB02G15910, OB02G16140, OB02G17350, OB02G19570, OB02G19620, OB02G19730, OB02G20140, OB02G21190, OB02G22160, OB02G22340, OB02G22450, OB02G23480, OB02G24860, OB02G26010, OB02G27310, OB02G27800, OB02G27810, OB02G28050,
OB02G28150, OB02G28280, OB02G28360, OB02G30450, OB02G30760, OB02G31710, OB02G32880, OB02G33580, OB02G34360, OB02G37570, OB02G39620, OB02G40840, OB02G41100, OB02G41630, OB02G41660, OB02G43690, OB02G44030, OB02G44940, OB02G45400, OB03G10840, OB03G11100, OB03G11540, OB03G11690, OB03G13620, OB03G13700,
OB03G14090, OB03G14310, OB03G15120, OB03G18550, OB03G19030, OB03G20260, OB03G22260, OB03G22630, OB03G22670, OB03G22860, OB03G23280, OB03G23480, OB03G23640, OB03G24820, OB03G26100, OB03G26470, OB03G27570, OB03G31070, OB03G31210, OB03G31960, OB03G32880, OB03G33650, OB03G36470, OB03G36480, OB03G37280,
OB03G38280, OB03G39830, OB03G40990, OB03G41060, OB03G41180, OB03G42340, OB03G42880, OB03G43420, OB03G43940, OB03G44060, OB03G44700, OB03G44890, OB03G46670, OB03G46830, OB03G47430, OB03G47520, OB03G47760, OB04G11040, OB04G13930, OB04G14600, OB04G14880, OB04G14890, OB04G15020, OB04G15830, OB04G17210,
OB04G21720, OB04G21950, OB04G23190, OB04G23370, OB04G24210, OB04G27600, OB04G27710, OB04G27950, OB04G28330, OB04G28940, OB04G29470, OB04G30210, OB04G30220, OB04G30410, OB04G30510, OB04G31760, OB04G32390, OB04G33250, OB04G33990, OB04G34760, OB04G36420, OB04G36800, OB05G10130, OB05G10390, OB05G10730,
OB05G11140, OB05G11960, OB05G12150, OB05G12490, OB05G12640, OB05G13510, OB05G13730, OB05G15590, OB05G16090, OB05G16810, OB05G17250, OB05G17450, OB05G18410, OB05G20420, OB05G20830, OB05G21170, OB05G21360, OB05G25050, OB05G25170, OB05G26060, OB05G26150, OB05G26580, OB05G26790, OB05G26890, OB05G27020,
OB05G27030, OB05G27190, OB05G28270, OB05G28600, OB05G29610, OB05G30400, OB05G31140, OB05G31150, OB05G31480, OB05G31660, OB05G31790, OB05G31880, OB05G33740, OB05G34060, OB05G34890, OB06G11100, OB06G11660, OB06G11760, OB06G11810, OB06G13920, OB06G14710, OB06G15210, OB06G15830, OB06G15870, OB06G16690,
OB06G17560, OB06G19140, OB06G19320, OB06G20660, OB06G22120, OB06G22420, OB06G23520, OB06G23750, OB06G28110, OB06G29570, OB06G32220, OB06G32980, OB07G10410, OB07G11620, OB07G11900, OB07G12270, OB07G12570, OB07G12970, OB07G13140, OB07G13260, OB07G13370, OB07G13460, OB07G13790, OB07G14000, OB07G14030,
OB07G14300, OB07G15230, OB07G15260, OB07G15280, OB07G15320, OB07G15750, OB07G15760, OB07G15910, OB07G16760, OB07G16860, OB07G17390, OB07G18860, OB07G19020, OB07G20680, OB07G21360, OB07G21880, OB07G22480, OB07G23720, OB07G23760, OB07G24030, OB07G26030, OB07G27240, OB07G27340, OB07G27510, OB07G27920,
OB07G29250, OB07G29400, OB07G29470, OB07G29520, OB07G30090, OB07G32270, OB08G10830, OB08G11130, OB08G11190, OB08G12440, OB08G12680, OB08G13120, OB08G13480, OB08G13770, OB08G16470, OB08G16500, OB08G16970, OB08G17560, OB08G17810, OB08G18430, OB08G20050, OB08G22500, OB08G22510, OB08G22520, OB08G22700,
OB08G22760, OB08G23820, OB08G24950, OB08G25140, OB08G25850, OB08G25950, OB08G27130, OB08G27320, OB08G27680, OB08G27690, OB08G28060, OB08G28760, OB08G30290, OB08G30790, OB09G12390, OB09G12620, OB09G14700, OB09G14800, OB09G15640, OB09G16100, OB09G16320, OB09G16820, OB09G17950, OB09G18670, OB09G18860,
OB09G19780, OB09G21700, OB09G21710, OB09G21770, OB09G21930, OB09G22640, OB09G24440, OB09G25530, OB09G25940, OB09G26290, OB10G12230, OB10G12310, OB10G15620, OB10G17060, OB10G18640, OB10G18650, OB10G18810, OB10G19650, OB10G21370, OB10G21740, OB10G22610, OB10G23030, OB10G23200, OB10G24030, OB10G24140,
OB10G24260, OB10G25270, OB10G25780, OB10G26120, OB10G26430, OB11G11430, OB11G13220, OB11G13530, OB11G13640, OB11G14020, OB11G14970, OB11G16560, OB11G17310, OB11G18370, OB11G20160, OB11G20370, OB11G20440, OB11G20510, OB11G22610, OB11G23180, OB11G24340, OB11G25280, OB11G25440, OB11G26300, OB11G26360,
OB12G10030, OB12G10660, OB12G11300, OB12G11800, OB12G13250, OB12G13360, OB12G13720, OB12G13770, OB12G14560, OB12G15460, OB12G16270, OB12G16750, OB12G17880, OB12G18600, OB12G19620, OB12G20530, OB12G21680, OB12G22570, OB12G25650
